Glycolysis in Parviterribacteraceae bacterium J379

Genome GCA_024666565.1 (Actinomycetota); 11 of 18 orthologous groups present.

- Pgi, Glucose-6-phosphate isomerase (COG0166; EC 5.3.1.9): LRS13_06065 (UUY05091.1, 532 aa), LRS13_12160 (UUY06225.1, 354 aa)
- PfkA, 6-phosphofructokinase, ATP- or PPi-dependent (COG0205; EC 2.7.1.11;EC 2.7.1.90): LRS13_19510 (UUY02852.1, 346 aa)
- RbsK, 6-phosphofructokinase, ribokinase family (COG0524; EC 2.7.1.11): LRS13_05345 (UUY04955.1, 303 aa), LRS13_07335 (UUY05326.1, 311 aa), LRS13_15385 (UUY02096.1, 304 aa)
- FbaB, Fructose bisphosphate aldolase, class IA (COG1830; EC 4.1.2.13): LRS13_10230 (UUY05870.1, 357 aa)
- TpiA, Triosephosphate isomerase (COG0149; EC 5.3.1.1): LRS13_13295 (UUY01701.1, 251 aa)
- GapA, Glyceraldehyde-3-phosphate dehydrogenase (COG0057; EC 1.2.1.12): LRS13_13070 (UUY01660.1, 337 aa), LRS13_13285 (UUY01699.1, 333 aa)
- Pgk, 3-phosphoglycerate kinase (COG0126; EC 2.7.2.3): LRS13_13290 (UUY01700.1, 389 aa)
- GpmI, Phosphoglycerate mutase, BPG-independent (COG0696; EC 5.4.2.12): LRS13_13300 (UUY01702.1, 506 aa)
- ApgM, Phosphoglycerate mutase, BPG-independent, archaeal type (COG3635; EC 5.4.2.12): LRS13_22365 (UUY03381.1, 332 aa)
- Eno, Enolase (COG0148; EC 4.2.1.11): LRS13_10170 (UUY05858.1, 424 aa)
- PykF, Pyruvate kinase (COG0469; EC 2.7.1.40): LRS13_07190 (UUY05298.1, 474 aa)
Not found in this genome: Glk (COG0837), Hxk (COG5026), OxdD (COG2140), Pfk2 (COG4809), Fba (COG0191), Fba1 (COG3588), GpmA (COG0588)
